RNA processing > RNA modification > tRNA methylation > TRM7-TRM732/TRM734 tRNA cytidine/guanosine-methyltransferase complex > component TRM7
Chara braunii, MapMan bin assignment (PLAZA 5.0)

Identifier: 16.5.7.2.1
Parent bin: RNA processing > RNA modification > tRNA methylation > TRM7-TRM732/TRM734 tRNA cytidine/guanosine-methyltransferase complex

Genes assigned to this bin (1):
- CBR_g57013
